RNA processing > RNA surveillance > non-canonical RNA decapping and decay > decapping nuclease (DXO1)
Solanum lycopersicum, MapMan bin assignment (PLAZA 5.0)

Identifier: 16.4.3.1
Parent bin: RNA processing > RNA surveillance > non-canonical RNA decapping and decay

Genes assigned to this bin (1):
- LOC101250912 (NAD-capped RNA hydrolase DXO1)
